Anaplerotic Reactions in Streptomyces pristinaespiralis HCCB 10218
Subsystem of EMBL GEMs Streptomyces pristinaespiralis HCCB 10218, a genome-scale metabolic model of Streptomyces pristinaespiralis HCCB 10218. It holds 7 reactions and 7 genes.
The model file names no subsystems; reactions are grouped by the subsystem or pathway that their identifiers have in BiGG, VMH, KEGG or MetaCyc, so a group may be only a fragment of its pathway.

1. Malate synthase, EC 2.3.3.9
   Acetyl-CoA + Glyoxylate + H2O => CoA + H+ + L-Malate  (cytosol)
   Genes: aceB

2. Malic enzyme (NAD), EC 1.1.1.39
   L-Malate + NAD+ => CO2 + NADH + Pyruvate  (cytosol)
   Genes: WP_053556942.1

3. Malic enzyme (NADP), EC 1.1.1.40
   L-Malate + NADP+ => CO2 + NADPH + Pyruvate  (cytosol)
   Genes: H3L99_RS13905 or WP_053556942.1

4. Inorganic diphosphatase, EC 3.6.1.1
   H2O + Diphosphate => H+ + 2 Phosphate  (cytosol)
   Genes: H3L99_RS20085 or H3L99_RS19825

5. Inorganic triphosphatase, EC 3.6.1.25
   H2O + Inorganic triphosphate => H+ + Phosphate + Diphosphate  (cytosol)
   Genes: H3L99_RS20085

6. Phosphoenolpyruvate carboxylase, EC 4.1.1.31
   CO2 + H2O + Phosphoenolpyruvate => H+ + Oxaloacetate + Phosphate  (cytosol)
   Genes: ppc

7. Phosphoenolpyruvate carboxykinase, EC 4.1.1.49
   ATP + Oxaloacetate => ADP + CO2 + Phosphoenolpyruvate  (cytosol)
   Genes: H3L99_RS22505

Genes: aceB, WP_053556942.1, H3L99_RS13905, H3L99_RS20085, H3L99_RS19825, ppc, H3L99_RS22505